Organism: Chryseolinea soli. Proteins placed by automatic annotation (unreviewed entries).

Sub-pathway: IMP from hypoxanthine
Step 1 of 1: hypoxanthine phosphoribosyltransferase (EC 2.4.2.8). Genes: hpt (D4L85_06355, A0A385SG75)
  GMP + diphosphate = guanine + 5-phospho-alpha-D-ribose 1-diphosphate [RHEA:25424]
  IMP + diphosphate = hypoxanthine + 5-phospho-alpha-D-ribose 1-diphosphate [RHEA:17973]

Pathway: IMP biosynthesis via salvage pathway (purine metabolism) in Chryseolinea soli.
